Organism: Beta vulgaris subsp. vulgaris
Source: MapMan bin assignment (MapMan store resource 534)

Genes assigned to this bin (3):
- bv2_030370_nmyr
- bv8_194420_hkxp
- bv9_219670_amqj

MapMan bin: Cell wall organisation > cutin and suberin > biosynthesis regulation > transcription factor (SHN)
Identifier: 21.9.3.1
Parent bin: Cell wall organisation > cutin and suberin > biosynthesis regulation
